jasmonic acid biosynthesis in Roseitalea porphyridii
Subsystem of Roseitalea-porphyridii (paromita98/RECONSTRUCTION-OF-GENOME-SCALE-METABOLIC-MODEL), a genome-scale metabolic model of Roseitalea porphyridii. It holds 26 reactions and 3 genes.

- CoA + 3-Oxoadipyl-CoA => Acetyl-CoA + Succinyl-CoA in the cytosol. Succinyl-CoA:acetyl-CoA C-acyltransferase (EC 2.3.1.9, 2.3.1.16), no gene assigned.
- Acetyl-CoA + Propionyl-CoA <=> CoA + 2-Methylacetoacetyl-CoA in the cytosol. acetyl-CoA:propanoyl-CoA 2-C-acetyltransferase (EC 2.3.1.9, 2.3.1.16), no gene assigned.
- Acetyl-CoA + Butyryl-CoA <=> CoA + 3-Oxohexanoyl-CoA in the cytosol. butanoyl-CoA:acetyl-CoA C-butanoyltransferase (EC 2.3.1.9, 2.3.1.16), no gene assigned.
- Acetyl-CoA + Octanoyl-CoA <=> CoA + 3-Oxodecanoyl-CoA in the cytosol. Octanoyl-CoA:acetyl-CoA C-acyltransferase (EC 2.3.1.9, 2.3.1.16), no gene assigned.
- Acetyl-CoA + Myristoyl-CoA <=> CoA + 3-Oxopalmitoyl-CoA in the cytosol. myristoyl-CoA:acetylCoA C-myristoyltransferase (EC 2.3.1.9, 2.3.1.16), no gene assigned.
- Acetyl-CoA + Decanoyl-CoA <=> CoA + 3-Oxododecanoyl-CoA in the cytosol. Decanoyl-CoA:acetyl-CoA C-acyltransferase (EC 2.3.1.9, 2.3.1.16), no gene assigned.
- Acetyl-CoA + Hexanoyl-CoA <=> CoA + 3-Oxooctanoyl-CoA in the cytosol. Hexanoyl-CoA:acetyl-CoA C-acyltransferase (EC 2.3.1.9, 2.3.1.16), no gene assigned.
- CoA + Benzoyl acetyl-CoA <=> H+ + Acetyl-CoA + Benzoyl-CoA in the cytosol. rxn03796 (EC 2.3.1.9, 2.3.1.16), no gene assigned.
- Acetyl-CoA + Acyl-CoA <=> CoA + 3-Oxoacyl-CoA in the cytosol. Acyl-CoA:acetyl-CoA C-acyltransferase (EC 2.3.1.9, 2.3.1.16), no gene assigned.
- Acetyl-CoA + Lauroyl-CoA <=> CoA + 3-Oxotetradecanoyl-CoA in the cytosol. Lauroyl-CoA:acetyl-CoA C-acyltransferase (EC 2.3.1.9, 2.3.1.16), no gene assigned.
- Acetyl-CoA + OPC6-CoA <=> CoA + 3-Oxo-OPC8-CoA in the cytosol. rxn07681 (EC 2.3.1.9, 2.3.1.16), no gene assigned.
- Acetyl-CoA + OPC4-CoA <=> CoA + 3-Oxo-OPC6-CoA in the cytosol. rxn07685 (EC 2.3.1.9, 2.3.1.16), no gene assigned.
- Acetyl-CoA + (+)-7-Isojasmonic acid CoA <=> CoA + 3-Oxo-OPC4-CoA in the cytosol. rxn07689 (EC 2.3.1.9, 2.3.1.16), no gene assigned.
- Acetyl-CoA + (4Z,7Z,10Z,13Z,16Z,19Z)-Docosahexaenoyl-CoA <=> CoA + (6Z,9Z,12Z,15Z,18Z,21Z)-3-Oxotetracosahexa-6,9,12,15,18,21-enoyl-CoA in the cytosol. rxn07727 (EC 2.3.1.9, 2.3.1.16), no gene assigned.
- Acetyl-CoA + (4Z,7Z,10Z,13Z,16Z)-Docosapentaenoyl-CoA <=> CoA + (6Z,9Z,12Z,15Z,18Z)-3-Oxotetracosapenta-6,9,12,15,18-enoyl-CoA in the cytosol. rxn07743 (EC 2.3.1.9, 2.3.1.16), no gene assigned.
- CoA + 7-Methyl-3-oxo-6-octenoyl-CoA <=> Acetyl-CoA + 5-Methylhex-4-enoyl-CoA in the cytosol. 7-methyl-3-oxo-6-octenoyl-CoA:acetyl-CoA C-acyltransferase (EC 2.3.1.9, 2.3.1.16), no gene assigned.
- CoA + 5-Methyl-3-oxo-4-hexenoyl-CoA <=> H+ + Acetyl-CoA + Dimethylacryloyl-CoA in the cytosol. 3-methylcrotonyl-CoA:acetyl-CoA C-acyltransferase (EC 2.3.1.9, 2.3.1.16), no gene assigned.
- NADP + OPC-8:0 <=> H+ + NADPH + 12-OPDA in the cytosol. 8-[(1R,2R)-3-oxo-2-{(Z)-pent-2-enyl}cyclopentyl]octanoate:NADP+ 4-oxidoreductase (EC 1.3.1.42), encoded by NZ_CP036532_1_2059209_2060294.
- CoA + 3alpha,7alpha-Dihydroxy-5beta-24-oxocholestanoyl-CoA => Propionyl-CoA + Chenodeoxyglycocholoyl-CoA in the cytosol. acetyl-CoA C-acyltransferase, putative / 3-ketoacyl-CoA thiolase, putative (EC 2.3.1.9, 2.3.1.16), no gene assigned.
- H2O + Acyl-CoA => 2 H+ + CoA + Carboxylic acid in the cytosol. Acyl-CoA hydrolase (EC 3.1.2.20), encoded by NZ_CP036532_1_3491785_3492636.
- CoA + 3-Oxostearoyl-CoA => H+ + Acetyl-CoA + Palmitoyl-CoA in the cytosol. 3-ketoacyl-CoA thiolase (EC 2.3.1.9, 2.3.1.16), no gene assigned.
- O2 + Palmitoyl-CoA => H2O2 + (2E)-Hexadecenoyl-CoA in the cytosol. acyl-CoA oxidase (hexadecanoyl-CoA), peroxisomal (EC 1.3.3.6), encoded by NZ_CP036532_1_2388507_2387344.
- H+ + O2 + strcoa => H2O2 + (2E)-Octadecenoyl-CoA in the cytosol. acyl-CoA oxidase (octadecanoyl-CoA), peroxisomal (EC 1.3.3.6), encoded by NZ_CP036532_1_2388507_2387344.
- O2 + Myristoyl-CoA => H2O2 + (2E)-Tetradecenoyl-CoA in the cytosol. acyl-CoA oxidase (EC 1.3.3.6), encoded by NZ_CP036532_1_2388507_2387344.
- O2 + Lauroyl-CoA => H2O2 + (2E)-Dodecenoyl-CoA in the cytosol. acyl-CoA oxidase (dodecanoyl-CoA), peroxisomal (EC 1.3.3.6), encoded by NZ_CP036532_1_2388507_2387344.
- O2 + Decanoyl-CoA => H2O2 + (2E)-Decenoyl-CoA in the cytosol. acyl-CoA oxidase (decanoyl-CoA), peroxisomal (EC 1.3.3.6), encoded by NZ_CP036532_1_2388507_2387344.